Pathway: Porphyrin metabolism - Lottia gigantea (owl limpet)
KEGG pathway lgi00860
Organism: Lottia gigantea (owl limpet) (Eukaryotes > Animals > other Protostomes > Mollusks)
Genes are placed on KEGG's reference pathway by orthology. The organism may not use every step.
Class: Metabolism > Metabolism of cofactors and vitamins

[Heme biosynthesis, animals and fungi, glycine => heme (module M00868, complete in this genome)]
Step 1: Glycine => 5-Aminolevulinate. Succinyl-CoA + Glycine <=> 5-Aminolevulinate + CoA + CO2 (R00830, EC 2.3.1.37). Catalysed by 5-aminolevulinate synthase: LOTGIDRAFT_182709.
Step 2: 5-Aminolevulinate => Porphobilinogen. 2 5-Aminolevulinate <=> Porphobilinogen + 2 H2O (R00036, EC 4.2.1.24). Catalysed by porphobilinogen synthase: LOTGIDRAFT_114080.
Step 3: Porphobilinogen => Hydroxymethylbilane. 4 Porphobilinogen + H2O <=> Hydroxymethylbilane + 4 Ammonia (R00084, EC 2.5.1.61). Catalysed by hydroxymethylbilane synthase: LOTGIDRAFT_218866.
Step 4: Hydroxymethylbilane => Uroporphyrinogen III. Hydroxymethylbilane <=> Uroporphyrinogen III + H2O (R03165, EC 4.2.1.75). Catalysed by uroporphyrinogen-III synthase: LOTGIDRAFT_231769.
Step 5: Uroporphyrinogen III => Coproporphyrinogen III. Uroporphyrinogen III <=> Coproporphyrinogen III + 4 CO2 (R03197, EC 4.1.1.37). Catalysed by uroporphyrinogen decarboxylase: LOTGIDRAFT_205092.
Step 6: Coproporphyrinogen III => Protoporphyrinogen IX. Coproporphyrinogen III + Oxygen <=> Protoporphyrinogen IX + 2 CO2 + 2 H2O (R03220, EC 1.3.3.3). Catalysed by coproporphyrinogen III oxidase: LOTGIDRAFT_229358.
Step 7: Protoporphyrinogen IX => Protoporphyrin. Protoporphyrinogen IX + 3 Oxygen <=> Protoporphyrin + 3 Hydrogen peroxide (R03222, EC 1.3.3.4). Catalysed by protoporphyrinogen/coproporphyrinogen III oxidase: LOTGIDRAFT_180405.
Step 8: Protoporphyrin => Heme. Protoporphyrin + Fe2+ <=> Heme + 2 H+ (R00310, EC 4.98.1.1). Catalysed by protoporphyrin/coproporphyrin ferrochelatase: LOTGIDRAFT_174413.

[Heme biosynthesis, bacteria, glutamyl-tRNA => coproporphyrin III => heme (module M00926, partly present)]
Step 1: L-Glutamyl-tRNA(Glu) => (S)-4-Amino-5-oxopentanoate. Reaction R04109. No gene is listed for this step.
Step 2: (S)-4-Amino-5-oxopentanoate => 5-Aminolevulinate. Reaction R02272. No gene is listed for this step.
Step 3: 5-Aminolevulinate => Porphobilinogen. Reaction R00036 (LOTGIDRAFT_114080), as in step 2 of module M00868.
Step 4: Porphobilinogen => Hydroxymethylbilane. Reaction R00084 (LOTGIDRAFT_218866), as in step 3 of module M00868.
Step 5: Hydroxymethylbilane => Uroporphyrinogen III. Reaction R03165 (LOTGIDRAFT_231769), as in step 4 of module M00868.
Step 6: Uroporphyrinogen III => Coproporphyrinogen III. Reaction R03197 (LOTGIDRAFT_205092), as in step 5 of module M00868.
Step 7: Coproporphyrinogen III => Coproporphyrin III. Coproporphyrinogen III + 3 Oxygen <=> Coproporphyrin III + 3 Hydrogen peroxide (R04178, EC 1.3.3.15). Catalysed by protoporphyrinogen/coproporphyrinogen III oxidase: LOTGIDRAFT_180405.
Step 8: Coproporphyrin III => Fe-coproporphyrin III. Fe-coproporphyrin III + 2 H+ <=> Coproporphyrin III + Fe2+ (R11329, EC 4.99.1.9). Catalysed by protoporphyrin/coproporphyrin ferrochelatase: LOTGIDRAFT_174413.
Step 9: Fe-coproporphyrin III => Heme. Reaction R11522. No gene is listed for this step.

[Further reactions]
L-Glutamate => L-Glutamyl-tRNA(Glu). tRNA(Glu) + L-Glutamate + ATP <=> L-Glutamyl-tRNA(Glu) + Diphosphate + AMP (R05578, EC 6.1.1.17). Catalysed by glutamyl-tRNA synthetase: LOTGIDRAFT_102583; bifunctional glutamyl/prolyl-tRNA synthetase: LOTGIDRAFT_154947.
Cob(II)yrinate a,c diamide => Adenosyl cobyrinate a,c diamide. 2 ATP + 2 Cob(II)yrinate a,c diamide + [Reduced NADPH---hemoprotein reductase] <=> 2 Triphosphate + 2 Adenosyl cobyrinate a,c diamide + [Oxidized NADPH---hemoprotein reductase] (R12184, EC 2.5.1.17). Catalysed by cob(I)alamin adenosyltransferase: LOTGIDRAFT_214269.
Cob(I)yrinate a,c diamide => Adenosyl cobyrinate a,c diamide. Cob(I)yrinate a,c diamide + ATP <=> Adenosyl cobyrinate a,c diamide + Triphosphate (R05220, EC 2.5.1.17). Catalysed by cob(I)alamin adenosyltransferase: LOTGIDRAFT_214269.
Uroporphyrinogen I => Coproporphyrinogen I. Uroporphyrinogen I <=> Coproporphyrinogen I + 4 CO2 (R04972, EC 4.1.1.37). Catalysed by uroporphyrinogen decarboxylase: LOTGIDRAFT_205092.
Heme <=> Biliverdin + Fe2+. Heme + 3 [Reduced NADPH---hemoprotein reductase] + 3 Oxygen <=> Biliverdin + CO + Fe2+ + 3 [Oxidized NADPH---hemoprotein reductase] + 3 H2O (R00311, EC 1.14.14.18). Catalysed by heme oxygenase 2: LOTGIDRAFT_172621.
Fe2+ => Fe3+. Oxygen + 4 Fe2+ + 4 H+ <=> 4 Fe3+ + 2 H2O (R00078, EC 1.16.3.1). Catalysed by ferritin heavy chain: LOTGIDRAFT_178880, LOTGIDRAFT_183389, LOTGIDRAFT_207566; hephaestin: LOTGIDRAFT_140833; frataxin: LOTGIDRAFT_126633.
Bilirubin => Bilirubin beta-diglucuronide. 2 UDP-glucuronate + Bilirubin <=> 2 UDP + Bilirubin beta-diglucuronide (R02389, EC 2.4.1.17). Catalysed by glucuronosyltransferase: LOTGIDRAFT_105823, LOTGIDRAFT_117302, LOTGIDRAFT_134668, LOTGIDRAFT_170025, LOTGIDRAFT_170026, LOTGIDRAFT_216282, LOTGIDRAFT_94166.
Bilirubin beta-diglucuronide => D-Urobilinogen. Bilirubin beta-diglucuronide + 2 H2O + 3 Reduced acceptor <=> D-Urobilinogen + 2 D-Glucuronate + 3 Acceptor (R04979, EC 3.2.1.31). Catalysed by beta-glucuronidase: LOTGIDRAFT_166508, LOTGIDRAFT_180555.
Heme => Cytochrome c. Cytochrome c <=> Apocytochrome c + Heme (R02480, EC 4.4.1.17). Catalysed by cytochrome c heme-lyase: LOTGIDRAFT_120834.
Heme => Heme O. Heme + H2O + trans,trans-Farnesyl diphosphate <=> Heme O + Diphosphate (R07411, EC 2.5.1.141). Catalysed by heme o synthase: LOTGIDRAFT_64495.
Heme O => Heme A. Heme O + H2O + 2 Acceptor <=> Heme A + 2 Reduced acceptor (R07412, EC 1.17.99.9). Catalysed by heme a synthase: LOTGIDRAFT_117398.
Cob(I)alamin => Cobamide coenzyme. ATP + Cob(I)alamin <=> Triphosphate + Cobamide coenzyme (R01492, EC 2.5.1.17). Catalysed by cob(I)alamin adenosyltransferase: LOTGIDRAFT_214269.
Cobinamide => Adenosyl cobinamide. ATP + Cobinamide <=> Triphosphate + Adenosyl cobinamide (R07268, EC 2.5.1.17). Catalysed by cob(I)alamin adenosyltransferase: LOTGIDRAFT_214269.

[Modules complete in this genome]
Heme biosynthesis, animals and fungi, glycine => heme (M00868)
